Pathway: Penicillin and cephalosporin biosynthesis - Bacillus infantis
KEGG pathway bif00311
Organism: Bacillus infantis (Prokaryotes > Bacteria > Bacilli > Bacillus)
The steps and any description are KEGG's general ones. This genome's genes are matched to them by orthology.
Class: Metabolism > Biosynthesis of other secondary metabolites

Penicillins (Penams) and cephalosporins (cephems) are beta-lactam antibiotics containing 6-aminopenicillanate (6-APA) and 7-aminocephalosporanate (7-ACA) nuclei, respectively. 6-APA and 7-ACA are key intermediates for a variety of semisynthetic penicillin and cephalosporin derivatives. Penicillins are produced only by fungi, while cephalosporins (including cephamycins) are produced by fungi and bacteria. Both antibiotics are synthesized from L-2-aminoadipate, L-cysteine and L-valine through a common pathway. It starts with the condensation of these three amino acids by the non-ribosomal peptide synthetase to form the tripeptide delta-(L-2-aminoadipyl)-L-cysteinyl-D-valine (ACV). The linear ACV tripeptide is then converted to bicyclic isopenicillin N by isopenicillin N synthase, in which the beta-lactam ring is formed. Isopenicillin N is the branch point of penicillin and cephalosporin pathways.

## Reactions
* Cephalosporin C => Deacetylcephalosporin C. Cephalosporin C + H2O <=> Deacetylcephalosporin C + Acetate (R03062, EC 3.1.1.41). Catalysed by cephalosporin-C deacetylase: N288_23000.
* Penicillin => Penicilloic acid. Penicillin + H2O <=> Penicilloic acid (R06363, EC 3.5.2.6). Catalysed by beta-lactamase class A: N288_07995.
